Pathway: One carbon pool by folate - Puccinia striiformis f. sp. tritici (wheat yellow rust fungus)
KEGG pathway pstr00670
Organism: Puccinia striiformis f. sp. tritici (wheat yellow rust fungus) (Eukaryotes > Fungi > Basidiomycetes > Pucciniomycetes)
The steps and any description are KEGG's general ones. This genome's genes are matched to them by orthology.
Class: Metabolism > Metabolism of cofactors and vitamins

[C1-unit interconversion, eukaryotes (module M00141, complete in this genome)]
1) Tetrahydrofolate <=> 5,10-Methylenetetrahydrofolate. 5,10-Methylenetetrahydrofolate + Glycine + H2O <=> Tetrahydrofolate + L-Serine (R00945, EC 2.1.2.1). Catalysed by glycine hydroxymethyltransferase: Pst134EA_024567.
2) 5,10-Methylenetetrahydrofolate <=> 5,10-Methenyltetrahydrofolate. 5,10-Methylenetetrahydrofolate + NADP+ <=> 5,10-Methenyltetrahydrofolate + NADPH (R01220, EC 1.5.1.5). Catalysed by methylenetetrahydrofolate dehydrogenase (NADP+) / methenyltetrahydrofolate cyclohydrolase / formyltetrahydrofolate synthetase: Pst134EA_033447.
3) 5,10-Methenyltetrahydrofolate <=> 10-Formyltetrahydrofolate. 5,10-Methenyltetrahydrofolate + H2O <=> 10-Formyltetrahydrofolate + H+ (R01655, EC 3.5.4.9). Catalysed by methylenetetrahydrofolate dehydrogenase (NADP+) / methenyltetrahydrofolate cyclohydrolase / formyltetrahydrofolate synthetase: Pst134EA_033447.
4) 10-Formyltetrahydrofolate <=> Tetrahydrofolate. Tetrahydrofolate + Formate + ATP <=> ADP + Orthophosphate + 10-Formyltetrahydrofolate (R00943, EC 6.3.4.3). Catalysed by methylenetetrahydrofolate dehydrogenase (NADP+) / methenyltetrahydrofolate cyclohydrolase / formyltetrahydrofolate synthetase: Pst134EA_033447.

[Cysteine biosynthesis, homocysteine + serine => cysteine (module M00338, complete in this genome)]
1) L-Serine + L-Homocysteine => L-Cystathionine. L-Serine + L-Homocysteine <=> L-Cystathionine + H2O (R01290, EC 4.2.1.22). Catalysed by cystathionine beta-synthase: Pst134EA_000600.
2) L-Cystathionine => L-Cysteine. L-Cystathionine + H2O <=> L-Cysteine + Ammonia + 2-Oxobutanoate (R01001, EC 4.4.1.1). Catalysed by cystathionine gamma-lyase: Pst134EA_028986.

[Methionine degradation (module M00035, partly present)]
1) L-Methionine => S-Adenosyl-L-methionine. Orthophosphate + Diphosphate + S-Adenosyl-L-methionine <=> ATP + L-Methionine + H2O (R00177, EC 2.5.1.6). Catalysed by S-adenosylmethionine synthetase: Pst134EA_001125, Pst134EA_027139, Pst134EA_027143.
2) S-Adenosyl-L-methionine => S-Adenosyl-L-homocysteine. Reaction R04858. No gene is listed for this step.
3) S-Adenosyl-L-homocysteine => L-Homocysteine. S-Adenosyl-L-homocysteine + H2O <=> Adenosine + L-Homocysteine (R00192, EC 3.13.2.1). Catalysed by adenosylhomocysteinase: Pst134EA_024626.
4) L-Serine + L-Homocysteine => L-Cystathionine. Reaction R01290 (Pst134EA_000600), as in step 1 of module M00338.

[Further reactions]
Betaine aldehyde => Betaine. Betaine aldehyde + NAD+ + H2O <=> Betaine + NADH + 2 H+ (R02565, EC 1.2.1.8). Catalysed by aldehyde dehydrogenase family 7 member A1: Pst134EA_000687.
Betaine aldehyde => Betaine. Betaine aldehyde + NADP+ + H2O <=> Betaine + NADPH + 2 H+ (R02566, EC 1.2.1.8). Catalysed by aldehyde dehydrogenase family 7 member A1: Pst134EA_000687.
Tetrahydrofolate <=> 5,10-Methylenetetrahydrofolate. [Protein]-S8-aminomethyldihydrolipoyllysine + Tetrahydrofolate <=> Dihydrolipoylprotein + 5,10-Methylenetetrahydrofolate + Ammonia (R04125, EC 2.1.2.10). Catalysed by glycine cleavage system T protein (aminomethyltransferase): Pst134EA_001096.
5,10-Methylenetetrahydrofolate => 5-Methyltetrahydrofolate. 5-Methyltetrahydrofolate + NADP+ <=> 5,10-Methylenetetrahydrofolate + NADPH + H+ (R01224, EC 1.5.1.53). Catalysed by methylenetetrahydrofolate reductase (NADPH): Pst134EA_025877, Pst134EA_030187.
5,10-Methylenetetrahydrofolate <=> Dihydrofolate. dUMP + 5,10-Methylenetetrahydrofolate <=> Dihydrofolate + dTMP (R02101, EC 2.1.1.45). Catalysed by thymidylate synthase: Pst134EA_000924.
Dihydrofolate <=> Tetrahydrofolate. Tetrahydrofolate + NAD+ <=> Dihydrofolate + NADH + H+ (R00936, EC 1.5.1.3). Catalysed by dihydrofolate reductase: Pst134EA_029217.
Dihydrofolate <=> Tetrahydrofolate. Tetrahydrofolate + NADP+ <=> Dihydrofolate + NADPH + H+ (R00939, EC 1.5.1.3). Catalysed by dihydrofolate reductase: Pst134EA_029217.
5,10-Methenyltetrahydrofolate => Folinic acid. Folinic acid <=> 5,10-Methenyltetrahydrofolate + H2O (R02300, EC 2.1.2.10). Catalysed by glycine cleavage system T protein (aminomethyltransferase): Pst134EA_001096.
Folinic acid => 5,10-Methenyltetrahydrofolate. ATP + Folinic acid + H+ <=> ADP + Orthophosphate + 5,10-Methenyltetrahydrofolate (R02301, EC 6.3.3.2). Catalysed by 5-formyltetrahydrofolate cyclo-ligase: Pst134EA_011936.
5,10-Methenyltetrahydrofolate => Tetrahydrofolate. 5'-Phosphoribosylglycinamide + 5,10-Methenyltetrahydrofolate + H2O <=> 5'-Phosphoribosyl-N-formylglycinamide + Tetrahydrofolate (R04326, EC 2.1.2.2). Catalysed by phosphoribosylglycinamide formyltransferase: Pst134EA_000161.
10-Formyltetrahydrofolate <=> Tetrahydrofolate. 10-Formyltetrahydrofolate + 5'-Phosphoribosylglycinamide <=> Tetrahydrofolate + 5'-Phosphoribosyl-N-formylglycinamide (R04325, EC 2.1.2.2). Catalysed by phosphoribosylglycinamide formyltransferase: Pst134EA_000161.
10-Formyltetrahydrofolate <=> Tetrahydrofolate. 10-Formyltetrahydrofolate + 1-(5'-Phosphoribosyl)-5-amino-4-imidazolecarboxamide <=> Tetrahydrofolate + 1-(5'-Phosphoribosyl)-5-formamido-4-imidazolecarboxamide (R04560, EC 2.1.2.3). Catalysed by phosphoribosylaminoimidazolecarboxamide formyltransferase / IMP cyclohydrolase: Pst134EA_002979, Pst134EA_031508.
L-Homocysteine => L-Methionine. S-Methyl-L-methionine + L-Homocysteine <=> 2 L-Methionine (R11063, EC 2.1.1.10). Catalysed by homocysteine S-methyltransferase: Pst134EA_007094.
Folate => Tetrahydrofolate. Tetrahydrofolate + 2 NAD+ <=> Folate + 2 NADH + 2 H+ (R00937, EC 1.5.1.3). Catalysed by dihydrofolate reductase: Pst134EA_029217.
Folate => Tetrahydrofolate. Tetrahydrofolate + 2 NADP+ <=> Folate + 2 NADPH + 2 H+ (R00940, EC 1.5.1.3). Catalysed by dihydrofolate reductase: Pst134EA_029217.
Folate <=> Dihydrofolate. Dihydrofolate + NAD+ <=> Folate + NADH + H+ (R02235, EC 1.5.1.3). Catalysed by dihydrofolate reductase: Pst134EA_029217.
Folate <=> Dihydrofolate. Dihydrofolate + NADP+ <=> Folate + NADPH + H+ (R02236, EC 1.5.1.3). Catalysed by dihydrofolate reductase: Pst134EA_029217.

[Other genes on the map]
Pst134EA_001059: hypothetical protein [K00281; EC 1.4.4.2]
Pst134EA_017935: hypothetical protein [K00382; EC 1.8.1.4]
Pst134EA_013495: hypothetical protein [K02437]

[Modules complete in this genome]
C1-unit interconversion, eukaryotes (M00141)
Cysteine biosynthesis, homocysteine + serine => cysteine (M00338)
Glycine cleavage system (M00621)
